Adenosylcobalamin biosynthesis in Thermodesulfatator indicus DSM 15286

Class: Cofactor biosynthesis. Proteins placed by automatic annotation (unreviewed entries).

Sub-pathway: cob(II)yrinate a,c-diamide from sirohydrochlorin (anaerobic route)
Step 6 of 10: cobalt-precorrin-5B (C(1))-methyltransferase (EC 2.1.1.195). Genes: cbiD (Thein_1905, F8ACC2)
  Co-precorrin-5B + S-adenosyl-L-methionine = Co-precorrin-6A + S-adenosyl-L-homocysteine [RHEA:26285]
Step 10 of 10: cobyrinate a,c-diamide synthase (glutamine-hydrolyzing) (EC 6.3.5.11). Genes: cbiA (Thein_1896, F8A9R1), cbiA (Thein_1554, F8AAJ3)
  cob(II)yrinate + 2 L-glutamine + 2 ATP + 2 H2O = cob(II)yrinate a,c diamide + 2 L-glutamate + 2 ADP + 2 phosphate + 2 H(+) [RHEA:26289]

Sub-pathway: adenosylcobalamin from cob(II)yrinate a,c-diamide
Step 5 of 7: adenosylcobinamide-phosphate guanylyltransferase (EC 2.7.7.62); adenosylcobinamide kinase (EC 2.7.1.156). Genes: Thein_1433 (F8AA12)
  adenosylcob(III)inamide phosphate + GTP + H(+) = adenosylcob(III)inamide-GDP + diphosphate [RHEA:22712]
  adenosylcob(III)inamide + ATP = adenosylcob(III)inamide phosphate + ADP + H(+) [RHEA:15769]
  adenosylcob(III)inamide + GTP = adenosylcob(III)inamide phosphate + GDP + H(+) [RHEA:15765]
Step 7 of 7: adenosylcobinamide-GDP ribazoletransferase (EC 2.7.8.26). Genes: cobS (Thein_1842, F8ABZ9)
  alpha-ribazole 5'-phosphate + adenosylcob(III)inamide-GDP = adenosylcob(III)alamin 5'-phosphate + GMP + H(+) [RHEA:23560]
  alpha-ribazole + adenosylcob(III)inamide-GDP = adenosylcob(III)alamin + GMP + H(+) [RHEA:16049]

Not placed at a step:
Member: tRNA (guanine(46)-N(7))-methyltransferase (EC 2.1.1.33). Genes: Thein_1899 (F8ACB6)
  guanosine(46) in tRNA + S-adenosyl-L-methionine = N(7)-methylguanosine(46) in tRNA + S-adenosyl-L-homocysteine [RHEA:42708]
Other members. Genes: Thein_1898 (F8A9R2), cobD (Thein_1840, F8ABZ7), Thein_1897 (F8ACB5), Thein_1904 (F8ACC1), Thein_1906 (F8ACC3), cobQ (Thein_0823, F8ACJ7)
